Organism: Enterobius vermicularis. Proteins placed by automatic annotation (unreviewed entries).

Member: carnitine O-palmitoyltransferase (EC 2.3.1.21). Genes: EVEC_LOCUS8680 (A0A0N4VEW5)
  (R)-carnitine + hexadecanoyl-CoA = O-hexadecanoyl-(R)-carnitine + CoA [RHEA:12661]
Member: enoyl-CoA hydratase (EC 4.2.1.17); 3-hydroxyacyl-CoA dehydrogenase (EC 1.1.1.35); long-chain-3-hydroxyacyl-CoA dehydrogenase (EC 1.1.1.211). Genes: EVEC_LOCUS8659 (A0A0N4VEU7)
  a (3S)-3-hydroxyacyl-CoA = a (2E)-enoyl-CoA + H2O [RHEA:16105]
  a (3S)-3-hydroxyacyl-CoA + NAD(+) = a 3-oxoacyl-CoA + NADH + H(+) [RHEA:22432]
  a 4-saturated-(3S)-3-hydroxyacyl-CoA = a (3E)-enoyl-CoA + H2O [RHEA:20724]
  (3S)-hydroxyhexadecanoyl-CoA + NAD(+) = 3-oxohexadecanoyl-CoA + NADH + H(+) [RHEA:31159]
  (3S)-hydroxydecanoyl-CoA + NAD(+) = 3-oxodecanoyl-CoA + NADH + H(+) [RHEA:31187]
  (3S)-hydroxyoctanoyl-CoA + NAD(+) = 3-oxooctanoyl-CoA + NADH + H(+) [RHEA:31195]
  (3S)-hydroxyhexadecanoyl-CoA = (2E)-hexadecenoyl-CoA + H2O [RHEA:31163]
  (3S)-3-hydroxydodecanoyl-CoA + NAD(+) = 3-oxododecanoyl-CoA + NADH + H(+) [RHEA:31179]
  (3S)-hydroxyoctanoyl-CoA = (2E)-octenoyl-CoA + H2O [RHEA:31199]
  (3S)-3-hydroxydodecanoyl-CoA = (2E)-dodecenoyl-CoA + H2O [RHEA:31075]
  (3S)-hydroxytetradecanoyl-CoA + NAD(+) = 3-oxotetradecanoyl-CoA + NADH + H(+) [RHEA:31167]
  a long-chain (3S)-3-hydroxy fatty acyl-CoA + NAD(+) = a long-chain 3-oxo-fatty acyl-CoA + NADH + H(+) [RHEA:52656]
  1'-[1,2-di-(9Z,12Z-octadecadienoyl)-sn-glycero-3-phospho]-3'-[1-(9Z,12Z-octadecadienoyl)-sn-glycero-3-phospho]-glycerol + hexadecanoyl-CoA = 1'-[1,2-di-(9Z,12Z-octadecadienoyl)-sn-glycero-3-phospho]-3'-[1-(9Z,12Z-octadecadienoyl)-2-hexadecanoyl-sn-glycero-3-phospho]-glycerol + CoA [RHEA:43680]
  1'-[1,2-di-(9Z,12Z-octadecadienoyl)-sn-glycero-3-phospho]-3'-[1-(9Z,12Z-octadecadienoyl)-sn-glycero-3-phospho]-glycerol + (9Z)-octadecenoyl-CoA = 1'-[1,2-di-(9Z,12Z-octadecadienoyl)-sn-glycero-3-phospho]-3'-[1-(9Z,12Z-octadecadienoyl)-2-(9Z-octadecenoyl)-sn-glycero-3-phospho]-glycerol + CoA [RHEA:43676]
  1'-[1,2-di-(9Z,12Z-octadecadienoyl)-sn-glycero-3-phospho]-3'-[1-(9Z,12Z-octadecadienoyl)-sn-glycero-3-phospho]-glycerol + (9Z,12Z)-octadecadienoyl-CoA = 1',3'-bis-[1,2-di-(9Z,12Z-octadecadienoyl)-sn-glycero-3-phospho]-glycerol + CoA [RHEA:43672]
Member. Genes: EVEC_LOCUS9883 (A0A0N4VI87)
  (3S)-hydroxyhexadecanoyl-CoA + NAD(+) = 3-oxohexadecanoyl-CoA + NADH + H(+) [RHEA:31159]
  (3S)-hydroxydecanoyl-CoA + NAD(+) = 3-oxodecanoyl-CoA + NADH + H(+) [RHEA:31187]
  (3S)-hydroxyhexadecanoyl-CoA = (2E)-hexadecenoyl-CoA + H2O [RHEA:31163]
Member. Genes: EVEC_LOCUS7109 (A0A0N4VAT9), EVEC_LOCUS6710 (A0A3P6HHI7)
  4,8-dimethylnonanoyl-CoA + (R)-carnitine = O-4,8-dimethylnonanoyl-(R)-carnitine + CoA [RHEA:44860]
Other members. Genes: EVEC_LOCUS8847 (A0A0N4VFC0), EVEC_LOCUS9288 (A0A0N4VGJ4)

Pathway: fatty acid beta-oxidation (lipid metabolism) in Enterobius vermicularis.
